arachidonate biosynthesis IV (8-detaturase, lower eukaryotes)

Organism: Zea mays Tzi8
Source: MaizeGDB_E2P2_Tzi8 E2P2 pathway table (computationally predicted pathway/genome database)

Reaction steps:
1. malonyl-CoA + linoleoyl-CoA + H+ => (11Z,14Z)-3-oxoicosadienoyl-CoA + CO2 + coenzyme A (EC 2.3.1.199; RXN-16094)
   enzyme: very-long-chain 3-oxoacyl-CoA synthase, encoded by Zm00042ab005320, Zm00042ab006580, Zm00042ab009530, Zm00042ab011020, Zm00042ab018860, Zm00042ab024260, Zm00042ab027080, Zm00042ab047430, Zm00042ab049360, Zm00042ab055640, Zm00042ab058630, Zm00042ab072270, Zm00042ab138360, Zm00042ab168230, Zm00042ab168240, Zm00042ab173010, Zm00042ab185480, Zm00042ab190190, Zm00042ab198130, Zm00042ab232430, Zm00042ab251270, Zm00042ab264430, Zm00042ab269530, Zm00042ab293420, Zm00042ab309570, Zm00042ab309950, Zm00042ab325570, Zm00042ab325580, Zm00042ab334080, Zm00042ab357620, Zm00042ab359800, Zm00042ab397250, Zm00042ab403590, Zm00042ab409940, Zm00042ab416750, Zm00042ab418090, Zm00042ab433760
2. (11Z,14Z)-3-oxoicosadienoyl-CoA + NADPH + H+ => (3R)-hydroxy-(11Z,14Z)-icosa-11,14-dienoyl-CoA + NADP+ (EC 1.1.1.330; RXN-16095)
   enzyme: very-long-chain 3-oxoacyl-CoA reductase, encoded by Zm00042ab001240, Zm00042ab017610, Zm00042ab023020, Zm00042ab127210, Zm00042ab191270, Zm00042ab209690, Zm00042ab256950, Zm00042ab322030, Zm00042ab395750, Zm00042ab398490, Zm00042ab409680, Zm00042ab441100
3. (3R)-hydroxy-(11Z,14Z)-icosa-11,14-dienoyl-CoA => (2E, 11Z,14Z)-icosa-2,11,14-trienoyl-CoA + H2O (EC 4.2.1.134; RXN-16096)
   enzyme: very-long-chain (3R)-3-hydroxyacyl-CoA dehydratase, encoded by Zm00042ab034750, Zm00042ab127280, Zm00042ab351290, Zm00042ab367710
4. (2E, 11Z,14Z)-icosa-2,11,14-trienoyl-CoA + NADPH + H+ => (11Z,14Z)-icosa-11,14-dienoyl-CoA + NADP+ (EC 1.3.1.93; RXN-16097)
   enzyme: very-long-chain enoyl-CoA reductase, encoded by Zm00042ab120440, Zm00042ab351270
5. (11Z,14Z)-icosa-11,14-dienoyl-CoA + a glycerolipid => a [glycerolipid]-(11Z,14Z)-icosa-11,14-dienoate + coenzyme A (EC 2.3.1; RXN-16098)
   no enzyme is linked to this step in the database
6. a [glycerolipid]-(11Z,14Z)-icosa-11,14-dienoate + dioxygen + 2 ferrocytochrome b5 + 2 H+ => a [glycerolipid]-di-homo-γ-linolenate + 2 H2O + 2 ferricytochrome b5 (EC 1.14.19.4; RXN-16099)
   no enzyme is linked to this step in the database
7. a [glycerolipid]-di-homo-γ-linolenate + 2 ferrocytochrome b5 + dioxygen + 2 H+ => a [glycerolipid]-arachidonate + 2 ferricytochrome b5 + 2 H2O (EC 1.14.19.30; RXN-8346)
   no enzyme is linked to this step in the database

Genes (55): Zm00042ab005320, Zm00042ab006580, Zm00042ab009530, Zm00042ab011020, Zm00042ab018860, Zm00042ab024260, Zm00042ab027080, Zm00042ab047430, Zm00042ab049360, Zm00042ab055640, Zm00042ab058630, Zm00042ab072270, Zm00042ab138360, Zm00042ab168230, Zm00042ab168240, Zm00042ab173010, Zm00042ab185480, Zm00042ab190190, Zm00042ab198130, Zm00042ab232430, Zm00042ab251270, Zm00042ab264430, Zm00042ab269530, Zm00042ab293420, Zm00042ab309570, Zm00042ab309950, Zm00042ab325570, Zm00042ab325580, Zm00042ab334080, Zm00042ab357620, Zm00042ab359800, Zm00042ab397250, Zm00042ab403590, Zm00042ab409940, Zm00042ab416750, Zm00042ab418090, Zm00042ab433760, Zm00042ab001240, Zm00042ab017610, Zm00042ab023020, Zm00042ab127210, Zm00042ab191270, Zm00042ab209690, Zm00042ab256950, Zm00042ab322030, Zm00042ab395750, Zm00042ab398490, Zm00042ab409680, Zm00042ab441100, Zm00042ab034750, Zm00042ab127280, Zm00042ab351290, Zm00042ab367710, Zm00042ab120440, Zm00042ab351270

Identifier: PWY-7601
Pathway class: Arachidonate Biosynthesis
Evidence in the reference record: computational

Summary (from the reference record of this pathway):
Summary from MetaCyc:

General Background

Long-chain polyunsaturated fatty acids (PUFAs) are fatty acid that have 13 or more carbon atoms and contain more than one double bond in their backbone. Mammals require PUFAs, and most can convert certain PUFAs to other forms, but all mammals depend on certain PUFAs in their diet. Those are called essential fatty acids, and are classified as either ω3 or ω6 fatty acids, depending on the distance of the last double bond from the end of the molecule.

PUFAs are not commonly found in higher plants, which typically produce saturated and mono-unsaturated long chain fatty acids as common constituents of their lipids. They are produced by many algae, lower ukaryotes, mosses and ferns, where they are found in all major glycerol lipids and represent major constituents of membranes [PMID 16728405]. They are also produced by some marine bacteria that are adapted to cold temperatures and high pressure.

Arachidonate (arachidonic acid) is a polyunsaturated ω-6 fatty acid with a 20-carbon chain and four cis-double bonds. It is produced de novo at high levels by mosses, by some lower eukaryotes (e.g. Euglena), and by some marine bacteria adapted to low temperatures and high pressures.

About this Pathway

The most common arachidonate synthesis pathway is the 6-desaturase/Δ6-elongase pathway, in which linoleate is first desaturated by a 6-desaturase to yield γ-linolenate, followed by a Δ6-elongation to produce di-homo-γ-linolenate and a second desaturation by a 5-desaturase to form arachidonate (see for example arachidonate biosynthesis I (6-desaturase, lower eukaryotes)). However, some of the organisms that produce arachidonate lack a 6-desaturase and utilize an alternative pathway that includes a Δ9 elongase and an 8-desaturase, as described in this pathway [PMID 10328826].

The Δ8 pathway has been described in the ciliated protozoan Tetrahymena pyriformis [PMID 5961271], in the soil amoebae Acanthamoeba sp. [PMID 4309952], in euglenoid species [PMID 14216427] and in the microalga Rebecca salina [PMID 17291553]. Interestingly, it has also been described in rat and human testis ([PMID 588579, 459715], but not in healthy breast tissue or brain.

See also icosapentaenoate biosynthesis V (8-desaturase, lower eukaryotes).
